Organism: Anaerobacillus arseniciselenatis. Proteins placed by automatic annotation (unreviewed entries).

Sub-pathway: acetyl-CoA from acetate
Step 1 of 2: acetate kinase (EC 2.7.2.1). Genes: ackA (BKP35_12655, A0A1S2LFT9)
  acetate + ATP = acetyl phosphate + ADP [RHEA:11352]

Pathway: acetyl-CoA biosynthesis (metabolic intermediate biosynthesis) in Anaerobacillus arseniciselenatis.
